Pathway: Folate transport and metabolism - Momordica charantia (bitter melon)
KEGG pathway mcha04981
Organism: Momordica charantia (bitter melon) (Eukaryotes > Plants > Eudicots > Cucumber family)
Derived from the reference map by orthology, which does not show that the pathway is active here.
Class: Organismal Systems > Digestive system

Genes:
* COG0212 (111006765): 5-formyltetrahydrofolate cyclo-ligase-like protein COG0212 [K01934; EC 6.3.3.2]
* 5-FCL (111007435): 5-formyltetrahydrofolate cyclo-ligase, mitochondrial isoform X1 [K01934; EC 6.3.3.2]
* 111005667: ABC transporter G family member 17-like [K05681]
* 111006116: ABC transporter G family member 6-like [K05681]
* ABCG14 (111008106): ABC transporter G family member 14 [K05681]
* 111008822: ABC transporter G family member 17-like [K05681]
* ABCG11 (111008992): ABC transporter G family member 11 [K05681]
* ABCG8 (111011751): ABC transporter G family member 8 [K05681]
* 111012802: ABC transporter G family member 9-like [K05681]
* 111012812: ABC transporter G family member 9-like [K05681]
* ABCG10 (111012846): ABC transporter G family member 10 [K05681]
* ABCG25 (111013533): ABC transporter G family member 25 isoform X1 [K05681]
* 111016717: ABC transporter G family member 10-like [K05681]
* ABCG21 (111017545): ABC transporter G family member 21-like [K05681]
* ABCG7 (111018711): ABC transporter G family member 7 [K05681]
* ABCG22 (111019388): ABC transporter G family member 22 isoform X1 [K05681]
* 111020604: ABC transporter G family member 15-like [K05681]
* 111020605: ABC transporter G family member 15-like [K05681]
* ABCG23 (111020677): ABC transporter G family member 23 [K05681]
* ABCG5 (111023526): ABC transporter G family member 5 [K05681]
* ABCG26 (111024639): ABC transporter G family member 26 [K05681]
* DFB (111006595): folylpolyglutamate synthase isoform X1 [K01930; EC 6.3.2.17]
* DFC (111025044): folylpolyglutamate synthase [K01930; EC 6.3.2.17]
* 111004911: serine hydroxymethyltransferase 2, mitochondrial [K00600; EC 2.1.2.1]
* 111005774: serine hydroxymethyltransferase, mitochondrial [K00600; EC 2.1.2.1]
* SHM3 (111008402): serine hydroxymethyltransferase 3, chloroplastic [K00600; EC 2.1.2.1]
* 111008604: serine hydroxymethyltransferase 7-like [K00600; EC 2.1.2.1]
* SHM4 (111009716): serine hydroxymethyltransferase 4 [K00600; EC 2.1.2.1]
* 111017683: serine hydroxymethyltransferase 7-like [K00600; EC 2.1.2.1]
* 111009694: homocysteine S-methyltransferase 3-like [K00547; EC 2.1.1.10]
* HMT2 (111018483): homocysteine S-methyltransferase 2-like [K00547; EC 2.1.1.10]
* HMT-1 (111018744): homocysteine S-methyltransferase 1 [K00547; EC 2.1.1.10]
* ABCC10 (111011692): ABC transporter [K05666]
